One subsystem of EMBL GEMs Aquamicrobium defluvii W13Z1, a genome-scale metabolic model of Aquamicrobium defluvii W13Z1: 3 reactions and 1 gene.
The model file names no subsystems; reactions are grouped by the subsystem or pathway that their identifiers have in BiGG, VMH, KEGG or MetaCyc, so a group may be only a fragment of its pathway.

- DAMP + DATP <-> 2 DADP in the cytosol. Adenylate kinase (d form), encoded by WP_035032339.1.
- CMP + CTP <-> 2 CDP in the cytosol. Adenylate kinase, encoded by WP_035032339.1.
- CTP + DCMP <-> CDP + DCDP in the cytosol. Adenylate kinase, encoded by WP_035032339.1.

Subsystem: Nucleotides